A KEGG organism pathway
Organism: Francisella uliginis (Prokaryotes > Bacteria > other Gammaproteobacteria > Francisella)
The steps and any description are KEGG's general ones. This genome's genes are matched to them by orthology.

[Reactions]
  L-Alanine <=> D-Alanine (R00401, EC 5.1.1.1). Catalysed by alanine racemase: F7310_03790.
  D-Alanine => D-Alanyl-D-alanine. ATP + 2 D-Alanine <=> ADP + Orthophosphate + D-Alanyl-D-alanine (R01150, EC 6.3.2.4). Catalysed by D-alanine-D-alanine ligase: F7310_00810.
  D-Glutamine => D-Glutamate. D-Glutamine + H2O <=> D-Glutamate + Ammonia (R01579, EC 3.5.1.2). Catalysed by glutaminase: F7310_00870.
  D-Glutamate => UDP-N-acetylmuramoyl-L-alanyl-D-glutamate. ATP + UDP-N-acetylmuramoyl-L-alanine + D-Glutamate <=> ADP + Orthophosphate + UDP-N-acetylmuramoyl-L-alanyl-D-glutamate (R02783, EC 6.3.2.9). Catalysed by UDP-N-acetylmuramoylalanine--D-glutamate ligase: F7310_07835.
  N-Acetyl-D-glutamate <=> N-Acetyl-L-glutamate (R13097, EC 5.1.1.25). Catalysed by L-Ala-D/L-Glu epimerase / N-acetyl-D-glutamate racemase: F7310_06080.
  L-Glutamate <=> D-Glutamate (R00260, EC 5.1.1.3). Catalysed by glutamate racemase: F7310_06535.
  meso-2,6-Diaminoheptanedioate => L-Lysine. meso-2,6-Diaminoheptanedioate <=> L-Lysine + CO2 (R00451, EC 4.1.1.20). Catalysed by diaminopimelate decarboxylase: F7310_01680, F7310_08620.

The pathway described above: D-Amino acid metabolism - Francisella uliginis
KEGG pathway frx00470
Class: Metabolism > Metabolism of other amino acids
